Starch and sucrose metabolism - Actomonas aquatica
KEGG pathway aaqw00500
Organism: Actomonas aquatica (Prokaryotes > Bacteria > Verrucomicrobiota > Actomonas)
Genes are placed on KEGG's reference pathway by orthology. The organism may not use every step.
Class: Metabolism > Carbohydrate metabolism

Glycogen biosynthesis, glucose-1P => glycogen/starch (module M00854, complete in this genome):
(1) D-Glucose 1-phosphate => UDP-glucose. UTP + D-Glucose 1-phosphate <=> Diphosphate + UDP-glucose (R00289, EC 2.7.7.9). Catalysed by UTP--glucose-1-phosphate uridylyltransferase: K1X11_019195.
(2) UDP-glucose => Amylose. Reaction R00292. No gene is listed for this step.
(3) From the substrate of step 1: D-Glucose 1-phosphate => ADP-glucose. ATP + D-Glucose 1-phosphate <=> Diphosphate + ADP-glucose (R00948, EC 2.7.7.27). Catalysed by glucose-1-phosphate adenylyltransferase: K1X11_023290.
(4) ADP-glucose => Amylose. ADP-glucose + Amylose <=> ADP + Amylose (R02421, EC 2.4.1.21). Catalysed by starch synthase: glgA (K1X11_003295), glgA (K1X11_016445).
(5) Amylose <=> Starch (R02110, EC 2.4.1.18). Catalysed by 1,4-alpha-glucan branching enzyme: glgB (K1X11_000790).

Glycogen degradation, glycogen => glucose-6P (module M00855, complete in this genome):
(1) Starch => D-Glucose 1-phosphate. Starch + Orthophosphate <=> Amylose + D-Glucose 1-phosphate (R02111, EC 2.4.1.1). Catalysed by glycogen phosphorylase: K1X11_008730; 4-alpha-glucanotransferase: malQ (K1X11_002655), malQ (K1X11_005745); pullulanase: K1X11_000205.
(2) D-Glucose 1-phosphate <=> D-Glucose 6-phosphate (R08639, EC 5.4.2.2). Catalysed by phosphoglucomutase: K1X11_004045.

Further reactions:
D-Glucose => D-Glucose 6-phosphate. ATP + D-Glucose <=> ADP + D-Glucose 6-phosphate (R00299, EC 2.7.1.2). Catalysed by glucokinase: K1X11_000640, K1X11_004615, K1X11_015925.
D-Glucose 6-phosphate <=> D-Fructose 6-phosphate (R00771, EC 5.3.1.9). Catalysed by glucose-6-phosphate isomerase: K1X11_001250.
Cellobiose => D-Glucose. Cellobiose + H2O <=> 2 D-Glucose (R00306, EC 3.2.1.21). Catalysed by beta-glucosidase: K1X11_013630, K1X11_013650, K1X11_018060, K1X11_018110; beta-glucosidase: K1X11_001735, K1X11_008065, K1X11_015065, K1X11_022040, K1X11_022820.
Cellulose => Cellodextrin. Cellulose + H2O <=> Cellulose + Cellodextrin (R11307, EC 3.2.1.4). Catalysed by endoglucanase: K1X11_013610, K1X11_016895, K1X11_018840, K1X11_023140.
Cellodextrin => Cellobiose + D-Glucose. Cellodextrin + (n-2) H2O <=> (n-2) D-Glucose + Cellobiose (R02887, EC 3.2.1.21). Catalysed by beta-glucosidase: K1X11_013630, K1X11_013650, K1X11_018060, K1X11_018110; beta-glucosidase: K1X11_001735, K1X11_008065, K1X11_015065, K1X11_022040, K1X11_022820.
Cellodextrin <=> Cellobiose (R11308, EC 3.2.1.4). Catalysed by endoglucanase: K1X11_013610, K1X11_016895, K1X11_018840, K1X11_023140.
Maltose => D-Glucose. Maltose + H2O <=> 2 D-Glucose (R00028, EC 3.2.1.20). Catalysed by alpha-glucosidase: K1X11_000860.
Maltose => D-Glucose + Amylose. Amylose + n D-Glucose <=> n Maltose (R05196, EC 2.4.1.25). Catalysed by 4-alpha-glucanotransferase: malQ.
Sucrose => D-Glucose + D-Fructose. Sucrose + H2O <=> D-Fructose + D-Glucose (R00801, EC 3.2.1.20). Catalysed by alpha-glucosidase: K1X11_000860.
D-Fructose => D-Fructose 6-phosphate. ATP + D-Fructose <=> ADP + D-Fructose 6-phosphate (R00760, EC 2.7.1.4). Catalysed by fructokinase: K1X11_019210.
beta-D-Glucoside => D-Glucose. beta-D-Glucoside + H2O <=> D-Glucose + ROH (R03527, EC 3.2.1.21). Catalysed by beta-glucosidase: K1X11_013630, K1X11_013650, K1X11_018060, K1X11_018110; beta-glucosidase: K1X11_001735, K1X11_008065, K1X11_015065, K1X11_022040, K1X11_022820.

Compounds on the reference map, across all species:
UDP-glucose; D-Glucose; D-Fructose 6-phosphate; Sucrose; D-Glucose 6-phosphate; D-Fructose; D-Glucose 1-phosphate; Cellobiose; Maltose; Isomaltose; Starch; Dextran; GDP-glucose; ADP-glucose; CDP-glucose; beta-D-Glucose 1-phosphate; alpha,alpha'-Trehalose 6-phosphate; Amylose; Dextrin; Cellulose; beta-D-Glucoside; 1,3-beta-D-Glucan; Cyclomaltodextrin; alpha,alpha-Trehalose; alpha-D-Glucose 1,6-bisphosphate; Levanbiose; Cellodextrin; Maltodextrin; Sucrose 6'-phosphate; Maltose 6'-phosphate; (2,1-beta-D-Fructosyl)n; 6-Phospho-beta-D-glucosyl-(1,4)-D-glucose; 3-Ketosucrose; Levan; 1-alpha-D-[(1->4)-alpha-D-Glucosyl](n-1)-alpha-D-glucopyranoside; Sucrose 6-phosphate; alpha-Maltose 1-phosphate

Modules complete in this genome:
Glycogen degradation, glycogen => glucose-6P (M00855)
Glycogen biosynthesis, glucose-1P => glycogen/starch (M00854)

Related pathways:
Glycolysis / Gluconeogenesis; Mycolic acid biosynthesis; Amino sugar and nucleotide sugar metabolism
